Organism: Belnapia rosea. Proteins placed by automatic annotation (unreviewed entries).

Sub-pathway: L-threonine from L-aspartate
Step 1 of 5: aspartate kinase (EC 2.7.2.4). Genes: SAMN04487779_100514 (A0A1G6SGP1)
  L-aspartate + ATP = 4-phospho-L-aspartate + ADP [RHEA:23776]
Step 2 of 5: aspartate-semialdehyde dehydrogenase (EC 1.2.1.11). Genes: asd (SAMN04487779_1001975, A0A1G6LQ93), asd (SAMN04487779_1004225, A0A1G6S0Q0)
  L-aspartate 4-semialdehyde + phosphate + NADP(+) = 4-phospho-L-aspartate + NADPH + H(+) [RHEA:24284]
Step 4 of 5: homoserine kinase (EC 2.7.1.39). Genes: thrB (SAMN04487779_1008119, A0A1G6V450)
  L-homoserine + ATP = O-phospho-L-homoserine + ADP + H(+) [RHEA:13985]
Step 5 of 5: threonine synthase (EC 4.2.3.1). Genes: SAMN04487779_1007100 (A0A1G6UCC6)
  O-phospho-L-homoserine + H2O = L-threonine + phosphate [RHEA:10840]

Not placed at a step:
Other members. Genes: SAMN04487779_1007129 (A0A1G6UCY9)

Pathway: L-threonine biosynthesis (amino-acid biosynthesis) in Belnapia rosea.
